Organism: Gallus gallus

Receptors in cell-cell communication lists:
FLT1 (Vascular endothelial growth factor receptor 1): listed by ConnectomeDB2025; inferred from the human pair; PMID 26284550, 27327585

Ligand: MMP24